A KEGG organism pathway
Organism: Actinomyces gaoshouyii (Prokaryotes > Bacteria > Actinomycetota > Actinomyces)
Genes are placed on KEGG's reference pathway by orthology. The organism may not use every step.

Reaction sequence 1 (genes listed for only part of it)
1) D-Galactose <=> alpha-D-Galactose (R10619, EC 5.1.3.3). Catalysed by aldose 1-epimerase: B6G06_01830.
2) alpha-D-Galactose => alpha-D-Galactose 1-phosphate. ATP + alpha-D-Galactose <=> ADP + alpha-D-Galactose 1-phosphate (R01092, EC 2.7.1.6). Catalysed by galactokinase: B6G06_06535.
3) alpha-D-Galactose 1-phosphate + UDP-glucose <=> UDP-alpha-D-galactose + D-Glucose 1-phosphate. Reaction R00955. No gene is listed for this step.
4) UDP-alpha-D-galactose <=> UDP-glucose. UDP-glucose <=> UDP-alpha-D-galactose (R00291, EC 5.1.3.2). Catalysed by UDP-glucose 4-epimerase: B6G06_07820.

Further reactions
- D-Tagatose 6-phosphate <=> D-Tagatose 1,6-bisphosphate. D-Tagatose 6-phosphate + ATP <=> D-Tagatose 1,6-bisphosphate + ADP (R03236, EC 2.7.1.11). Catalysed by 6-phosphofructokinase 1: B6G06_02160.
- D-Tagatose 6-phosphate <=> D-Tagatose 1,6-bisphosphate. CTP + D-Tagatose 6-phosphate <=> CDP + D-Tagatose 1,6-bisphosphate (R03237, EC 2.7.1.11). Catalysed by 6-phosphofructokinase 1: B6G06_02160.
- D-Tagatose 6-phosphate <=> D-Tagatose 1,6-bisphosphate. UTP + D-Tagatose 6-phosphate <=> UDP + D-Tagatose 1,6-bisphosphate (R03238, EC 2.7.1.11). Catalysed by 6-phosphofructokinase 1: B6G06_02160.
- D-Tagatose 6-phosphate <=> D-Tagatose 1,6-bisphosphate. ITP + D-Tagatose 6-phosphate <=> IDP + D-Tagatose 1,6-bisphosphate (R03239, EC 2.7.1.11). Catalysed by 6-phosphofructokinase 1: B6G06_02160.
- Lactose => alpha-D-Glucose + D-Galactose. Lactose + H2O <=> alpha-D-Glucose + D-Galactose (R01678, EC 3.2.1.23). Catalysed by beta-galactosidase: B6G06_00470.
- alpha-D-Glucose <=> alpha-D-Glucose 6-phosphate. ATP + alpha-D-Glucose <=> ADP + alpha-D-Glucose 6-phosphate (R01786, EC 2.7.1.2). Catalysed by glucokinase: B6G06_02810, B6G06_09815.
- Galactan => D-Galactose. Galactan + H2O <=> D-Galactose + Galactan (R01105, EC 3.2.1.23). Catalysed by beta-galactosidase: B6G06_00470.
- alpha-D-Galactosyl-(1->3)-1D-myo-inositol <=> D-Galactose + myo-Inositol. alpha-D-Galactosyl-(1->3)-1D-myo-inositol + H2O <=> myo-Inositol + D-Galactose (R01194, EC 3.2.1.22). Catalysed by alpha-galactosidase: B6G06_03075.
- Raffinose => Sucrose. Raffinose + H2O <=> D-Galactose + Sucrose (R01103, EC 3.2.1.22). Catalysed by alpha-galactosidase: B6G06_03075.
- Sucrose => D-Glucose + D-Fructose. Sucrose + H2O <=> D-Fructose + D-Glucose (R00801, EC 3.2.1.10, 3.2.1.20, 3.2.1.26). Catalysed by oligo-1,6-glucosidase: B6G06_02155; alpha-glucosidase: B6G06_09690; beta-fructofuranosidase: B6G06_02580.
- Raffinose => Melibiose. Raffinose + H2O <=> Melibiose + D-Fructose (R02410, EC 3.2.1.26). Catalysed by beta-fructofuranosidase: B6G06_02580.
- Melibiose => D-Galactose + D-Glucose. Melibiose + H2O <=> D-Galactose + D-Glucose (R01101, EC 3.2.1.22). Catalysed by alpha-galactosidase: B6G06_03075.
- Stachyose => D-Galactose + Raffinose. Stachyose + H2O <=> Raffinose + D-Galactose (R03634, EC 3.2.1.22). Catalysed by alpha-galactosidase: B6G06_03075.
- Stachyose => D-Gal alpha 1->6D-Gal alpha 1->6D-Glucose. Stachyose + H2O <=> D-Gal alpha 1->6D-Gal alpha 1->6D-Glucose + D-Fructose (R03635, EC 3.2.1.26). Catalysed by beta-fructofuranosidase: B6G06_02580.
- D-Gal alpha 1->6D-Gal alpha 1->6D-Glucose => Melibiose + D-Galactose. D-Gal alpha 1->6D-Gal alpha 1->6D-Glucose + H2O <=> D-Galactose + Melibiose (R05549, EC 3.2.1.22). Catalysed by alpha-galactosidase: B6G06_03075.
- D-Glucose 1-phosphate <=> UDP-glucose. UTP + D-Glucose 1-phosphate <=> Diphosphate + UDP-glucose (R00289, EC 2.7.7.9). Catalysed by UTP--glucose-1-phosphate uridylyltransferase: B6G06_04780.
- D-Glucose 1-phosphate <=> alpha-D-Glucose 6-phosphate (R00959, EC 5.4.2.2). Catalysed by phosphoglucomutase: B6G06_00175.
- 3-beta-D-Galactosyl-sn-glycerol <=> Glycerol + D-Galactose. 3-beta-D-Galactosyl-sn-glycerol + H2O <=> D-Galactose + Glycerol (R01104, EC 3.2.1.22). Catalysed by alpha-galactosidase: B6G06_03075.
- Epimelibiose <=> D-Mannose + D-Galactose. Epimelibiose + H2O <=> D-Mannose + D-Galactose (R01329, EC 3.2.1.22). Catalysed by alpha-galactosidase: B6G06_03075.
- Melibiitol <=> D-Sorbitol + D-Galactose. Melibiitol + H2O <=> D-Sorbitol + D-Galactose (R02926, EC 3.2.1.22). Catalysed by alpha-galactosidase: B6G06_03075.

Name of this pathway: Galactose metabolism - Actinomyces gaoshouyii
KEGG pathway actp00052
Class: Metabolism > Carbohydrate metabolism
